Bacterial invasion of epithelial cells - Rouxiella badensis subsp. acadiensis
KEGG pathway rbad05100
Organism: Rouxiella badensis subsp. acadiensis (Prokaryotes > Bacteria > Enterobacteria > Rouxiella)
The steps and any description are KEGG's general ones. This genome's genes are matched to them by orthology.
Class: Human Diseases > Infectious disease: bacterial

Many pathogenic bacteria can invade phagocytic and non-phagocytic cells and colonize them intracellularly, then become disseminated to other cells. Invasive bacteria induce their own uptake by non-phagocytic host cells (e.g. epithelial cells) using two mechanisms referred to as zipper model and trigger model. Listeria, Staphylococcus, Streptococcus, and Yersinia are examples of bacteria that enter using the zipper model. These bacteria express proteins on their surfaces that interact with cellular receptors, initiating signalling cascades that result in close apposition of the cellular membrane around the entering bacteria. Shigella and Salmonella are the examples of bacteria entering cells using the trigger model. These bacteria use type III secretion systems to inject protein effectors that interact with the actin cytoskeleton.

Genes:
H2866_00700: inverse autotransporter beta domain-containing protein [K13735]
H2866_11020: inverse autotransporter beta domain-containing protein [K13735]
H2866_16700: IpaD/SipD/SspD family type III secretion system needle tip protein [K13287]
sctE (H2866_16690): type III secretion system translocon subunit SctE [K13285]
H2866_19305: inositol phosphatase [K13085; EC 3.1.3.78]
